NAD Metabolism in Insolitispirillum peregrinum DSM 11589
Subsystem of EMBL GEMs Insolitispirillum peregrinum DSM 11589, a genome-scale metabolic model of Insolitispirillum peregrinum DSM 11589. It holds 5 reactions and 2 genes.
The model file names no subsystems; reactions are grouped by the subsystem or pathway that their identifiers have in BiGG, VMH, KEGG or MetaCyc, so a group may be only a fragment of its pathway.

- ATP + Deamino-NAD+ + L-Glutamine + H2O → AMP + L-Glutamate + H+ + NAD+ + Diphosphate in the cytosol. Nicotinate-mononucleotide adenylyltransferase (EC 6.3.5.1), encoded by WP_076401083.1.
- H2O + NMN → Phosphate + N Ribosylnicotinamide C11H15N2O5 in the cytosol. Nicotinamide ribonucleotide phosphohydrolase (EC 3.1.3.5), encoded by WP_076400645.1.
- Phosphate + N Ribosylnicotinamide C11H15N2O5 ⇌ H+ + Nicotinamide + Alpha-D-Ribose 1-phosphate in the cytosol. Purine nucleoside phosphorylase (EC 2.4.2.1), no gene assigned.
- H+ + Nicotinate + Alpha-D-Ribose 1-phosphate → Phosphate + Nicotinate D-ribonucleoside in the cytosol. Nucleotide phosphatase (EC 2.4.2.1), no gene assigned.
- ATP + Nicotinate D-ribonucleoside → ADP + H+ + Nicotinate D-ribonucleotide in the cytosol. Nicotinate D-ribonucleotide synthase (ATP) (EC 2.7.1.173), encoded by WP_076400645.1.

Genes: WP_076401083.1, WP_076400645.1